Protein homeostasis > ubiquitin-proteasome system > 26S proteasome > 19S regulatory particle > non-ATPase components > regulatory component RPN1
Hordeum vulgare, MapMan bin assignment (PLAZA 5.0)

Identifier: 19.2.5.2.2.1
Parent bin: Protein homeostasis > ubiquitin-proteasome system > 26S proteasome > 19S regulatory particle > non-ATPase components

Genes assigned to this bin (3):
- Horvu_MOREX_7H01G583100
- Horvu_MOREX_6H01G140700
- Horvu_MOREX_7H01G583200
